AGORA2 Eubacterium biforme DSM 3989: Fatty acid synthesis
Organism: Eubacterium biforme DSM 3989
48 reactions and 4 genes.

reaction | equation | compartment | EC | gene rule | PMID
3-oxoacyl-[acyl-carrier-protein] reductase (n-C10:0) | 3-Oxodecanoyl-[acyl-carrier protein] + H+ + NADPH ⇌ (R)-3-Hydroxydecanoyl-[acyl-carrier protein] + NADP+ | cytosol | 1.1.1.100 | 518637.5.peg.1540 | -
10-methyl-3-oxo-undecanoyl-ACPNADP+ oxidoreductase | 10-methyl-3-oxo-undecanoyl-ACP + H+ + NADPH ⇌ 10-methyl-3-hydroxy-undecanoyl-ACP + NADP+ | cytosol | 1.1.1.100 | 518637.5.peg.1540 | -
10-methyl-3-oxo-dodecanoyl-ACPNADP+ oxidoreductase | 10-methyl-3-oxo-dodecanoyl-ACP + H+ + NADPH ⇌ 10-methyl-3-hydroxy-dodecanoyl-ACP + NADP+ | cytosol | 1.1.1.100 | 518637.5.peg.1540 | -
11-methyl-3-oxo-dodecanoyl-ACPNADP+ oxidoreductase | 11-methyl-3-oxo-dodecanoyl-ACP + H+ + NADPH ⇌ 11-methyl-3-hydroxy-dodecanoyl-ACP + NADP+ | cytosol | 1.1.1.100 | 518637.5.peg.1540 | -
3-oxoacyl-[acyl-carrier-protein] reductase (n-C12:0) | 3-Oxododecanoyl-[acyl-carrier protein] + H+ + NADPH ⇌ (R)-3-Hydroxydodecanoyl-[acyl-carrier protein] + NADP+ | cytosol | 1.1.1.100 | 518637.5.peg.1540 | -
12-methyl-3-oxo-tridecanoyl-ACPNADP+ oxidoreductase | 12-methyl-3-oxo-tridecanoyl-ACP + H+ + NADPH ⇌ 12-methyl-3-hydroxy-tridecanoyl-ACP + NADP+ | cytosol | 1.1.1.100 | 518637.5.peg.1540 | -
12-methyl-3-oxo-tetra-decanoyl-ACPNADP+ oxidoreductase | 12-methyl-3-oxo-tetra-decanoyl-ACP + H+ + NADPH ⇌ 12-methyl-3-hydroxy-tetra-decanoyl-ACP + NADP+ | cytosol | 1.1.1.100 | 518637.5.peg.1540 | -
13-methyl-3-oxo-tetra-decanoyl-ACPNADP+ oxidoreductase | 13-methyl-3-oxo-tetra-decanoyl-ACP + H+ + NADPH ⇌ 13-methyl-3-hydroxy-tetra-decanoyl-ACP + NADP+ | cytosol | 1.1.1.100 | 518637.5.peg.1540 | -
3-oxoacyl-[acyl-carrier-protein] reductase (n-C14:0) | 3-Oxotetradecanoyl-[acyl-carrier protein] + H+ + NADPH ⇌ (R)-3-Hydroxytetradecanoyl-[acyl-carrier protein] + NADP+ | cytosol | 1.1.1.100 | 518637.5.peg.1540 | -
14-methyl-3-oxo-pentadecanoyl-ACPNADP+ oxidoreductase | 14-methyl-3-oxo-pentadecanoyl-ACP + H+ + NADPH ⇌ 14-methyl-3-hydroxy-pentadecanoyl-ACP + NADP+ | cytosol | 1.1.1.100 | 518637.5.peg.1540 | -
14-methyl-3-oxo-hexa-decanoyl-ACPNADP+ oxidoreductase | 14-methyl-3-oxo-hexa-decanoyl-ACP + H+ + NADPH ⇌ 14-methyl-3-hydroxy-hexa-decanoyl-ACP + NADP+ | cytosol | 1.1.1.100 | 518637.5.peg.1540 | -
15-methyl-3-oxo-hexa-decanoyl-ACPNADP+ oxidoreductase | 15-methyl-3-oxo-hexa-decanoyl-ACP + H+ + NADPH ⇌ 15-methyl-3-hydroxy-hexa-decanoyl-ACP + NADP+ | cytosol | 1.1.1.100 | 518637.5.peg.1540 | -
3-oxoacyl-[acyl-carrier-protein] reductase (n-C16:0) | 3-Oxohexadecanoyl-[acyl-carrier protein] + H+ + NADPH ⇌ R-3-hydroxypalmitoyl-[acyl-carrier protein] + NADP+ | cytosol | 1.1.1.100 | 518637.5.peg.1540 | -
3-oxoacyl-[acyl-carrier-protein] reductase (n-C18:0) | 3-Oxooctadecanoyl-[acyl-carrier protein] + H+ + NADPH ⇌ (R)-3-Hydroxyoctadecanoyl-[acyl-carrier protein] + NADP+ | cytosol | 1.1.1.100 | 518637.5.peg.1540 | -
3-oxoacyl-[acyl-carrier-protein] reductase (n-C4:0) | Acetoacetyl-ACP + H+ + NADPH ⇌ (3R)-3-Hydroxyacyl-[acyl-carrier protein] + NADP+ | cytosol | 1.1.1.100 | 518637.5.peg.1540 | -
4-methyl-3-oxo-pentanoyl-ACPNADP+ oxidoreductase | 4-methyl-3-oxo-pentanoyl-ACP + H+ + NADPH ⇌ 4-methyl-3-hydroxy-pentanoyl-ACP + NADP+ | cytosol | 1.1.1.100 | 518637.5.peg.1540 | -
4-methyl-3-oxo-hexanoyl-ACPNADP+ oxidoreductase | 4-methyl-3-oxo-hexanoyl-ACP + H+ + NADPH ⇌ 4-methyl-3-hydroxy-hexanoyl-ACP + NADP+ | cytosol | 1.1.1.100 | 518637.5.peg.1540 | -
5-methyl-3-oxo-hexanoyl-ACPNADP+ oxidoreductase | 5-methyl-3-oxo-hexanoyl-ACP + H+ + NADPH ⇌ 5-methyl-3-hydroxy-hexanoyl-ACP + NADP+ | cytosol | 1.1.1.100 | 518637.5.peg.1540 | -
3-oxoacyl-[acyl-carrier-protein] reductase (n-C6:0) | 3-Oxohexanoyl-[acyl-carrier protein] + H+ + NADPH ⇌ (R)-3-Hydroxyhexanoyl-[acyl-carrier protein] + NADP+ | cytosol | 1.1.1.100 | 518637.5.peg.1540 | -
6-methyl-3-oxo-heptanoyl-ACPNADP+ oxidoreductase | 6-methyl-3-oxo-heptanoyl-ACP + H+ + NADPH ⇌ 6-methyl-3-hydroxy-heptanoyl-ACP + NADP+ | cytosol | 1.1.1.100 | 518637.5.peg.1540 | -
6-methyl-3-oxo-octanoyl-ACPNADP+ oxidoreductase | 6-methyl-3-oxo-octanoyl-ACP + H+ + NADPH ⇌ 6-methyl-3-hydroxy-octanoyl-ACP + NADP+ | cytosol | 1.1.1.100 | 518637.5.peg.1540 | -
7-methyl-3-oxo-octanoyl-ACPNADP+ oxidoreductase | 7-methyl-3-oxo-octanoyl-ACP + H+ + NADPH ⇌ 7-methyl-3-hydroxy-octanoyl-ACP + NADP+ | cytosol | 1.1.1.100 | 518637.5.peg.1540 | -
3-oxoacyl-[acyl-carrier-protein] reductase (n-C8:0) | 3-Oxooctanoyl-[acyl-carrier protein] + H+ + NADPH ⇌ (R)-3-Hydroxyoctanoyl-[acyl-carrier protein] + NADP+ | cytosol | 1.1.1.100 | 518637.5.peg.1540 | -
8-methyl-3-oxo-decanoyl-ACPNADP+ oxidoreductase | 8-methyl-3-oxo-decanoyl-ACP + H+ + NADPH ⇌ 8-methyl-3-hydroxy-decanoyl-ACP + NADP+ | cytosol | 1.1.1.100 | 518637.5.peg.1540 | -
8-methyl-3-oxo-nonanoyl-ACPNADP+ oxidoreductase | 8-methyl-3-oxo-nonanoyl-ACP + H+ + NADPH ⇌ 8-methyl-3-hydroxy-nonanoyl-ACP + NADP+ | cytosol | 1.1.1.100 | 518637.5.peg.1540 | -
9-methyl-3-oxo-decanoyl-ACPNADP+ oxidoreductase | 9-methyl-3-oxo-decanoyl-ACP + H+ + NADPH ⇌ 9-methyl-3-hydroxy-decanoyl-ACP + NADP+ | cytosol | 1.1.1.100 | 518637.5.peg.1540 | -
3-hydroxyacyl-CoA ((R)-3-hydroxybutanoyl-CoA) | (R)-3-hydroxybutanoyl-CoA(4-) ⇌ crotonoyl-CoA(4-) + H2O | cytosol | 4.2.1.55 | 518637.5.peg.1242 | -
3-hydroxyacyl-CoA dehydratase (3-hydroxybutanoyl-CoA) | (S)-3-hydroxybutanoyl-CoA(4-) ⇌ crotonoyl-CoA(4-) + H2O | cytosol | 4.2.1.17 | - | -
fatty-acid--CoA ligase (tetradecanoate) | ATP + CoA + tetradecanoate (n-C14:0) ⇌ AMP + Diphosphate + Tetradecanoyl-CoA (n-C14:0CoA) | cytosol | - | 518637.5.peg.967 | -
C160 Fatty Acid Activation | ATP + CoA + Hexadecanoate (n-C16:0) → AMP + Palmitoyl-CoA (n-C16:0CoA) + Diphosphate | cytosol | 6.2.1.3 | 518637.5.peg.967 | -
Fatty-Acid- Coenzyme A Ligase (Hexadecenoate) | ATP + CoA + Hexadecenoate (n-C16:1) ⇌ AMP + Hexadecenoyl-CoA (n-C16:1CoA) + Diphosphate | cytosol | - | 518637.5.peg.967 | -
C180 Fatty Acid Activation | ATP + CoA + octadecanoate (n-C18:0) → AMP + Diphosphate + Stearoyl-CoA (n-C18:0CoA) | cytosol | 6.2.1.3 | 518637.5.peg.967 | -
C181 Fatty Acid Activation | ATP + CoA + octadecenoate (n-C18:1) → AMP + Octadecenoyl-CoA (n-C18:1CoA) + Diphosphate | cytosol | 6.2.1.3 | 518637.5.peg.967 | -
fatty-acid--CoA ligase (ANTEISO15) | ATP + CoA + Fatty acid (Anteiso-C15:0) ⇌ fa4coa,Anteiso-C15:0 CoA Anteisopentadecanoyl-CoA + AMP + Diphosphate | cytosol | 6.2.1.3 | 518637.5.peg.967 | -
fatty-acid--CoA ligase (ANTEISO17) | ATP + CoA + Fatty acid (Anteiso-C17:0) ⇌ fa12coa,Anteiso-C17:0 CoA Anteisoheptadecanoyl-CoA + AMP + Diphosphate | cytosol | 6.2.1.3 | 518637.5.peg.967 | -
fatty-acid--CoA ligase (ISO14) | ATP + CoA + Fatty acid (Iso-C14:0) ⇌ AMP + fa1coa,Iso-C14:0 CoA Isotetradecanoyl-CoA + Diphosphate | cytosol | 6.2.1.3 | 518637.5.peg.967 | -
fatty-acid--CoA ligase (ISO15) | ATP + CoA + Fatty acid (Iso-C15:0) ⇌ AMP + fa3coa,Iso-C15:0 CoA Isopentadecanoyl-CoA + Diphosphate | cytosol | 6.2.1.3 | 518637.5.peg.967 | -
fatty-acid--CoA ligase (ISO16) | ATP + CoA + Fatty acid (iso-C16:0) ⇌ AMP + fa6coa,Iso-C16:0 CoA Isohexadecanoyl-CoA + Diphosphate | cytosol | 6.2.1.3 | 518637.5.peg.967 | -
fatty-acid--CoA ligase (ISO17) | ATP + CoA + Fatty acid (Iso-C17:0) ⇌ AMP + fa11coa, Iso-C17:0 CoA Isoheptadecanoyl-CoA + Diphosphate | cytosol | 6.2.1.3 | 518637.5.peg.967 | -
3-hydroxyacyl-CoA dehydrogenase (acetoacetyl-CoA) | Acetoacetyl-CoA + H+ + NADH ⇌ (S)-3-hydroxybutanoyl-CoA(4-) + NAD+ | cytosol | 1.1.1.35 | 518637.5.peg.1241 | -
3-hydroxyacyl-CoA dehydrogenase (3-oxohexanoyl-CoA) | 3-Oxohexanoyl-CoA + H+ + NADH ⇌ (S)-3-Hydroxyhexanoyl-CoA + NAD+ | cytosol | 1.1.1.35 | 518637.5.peg.1241 | -
3-hydroxyacyl-CoA dehydrogenase (3-oxooctanoyl-CoA) | 3-Oxooctanoyl-CoA + H+ + NADH ⇌ (S)-3-Hydroxyoctanoyl-CoA + NAD+ | cytosol | 1.1.1.35 | 518637.5.peg.1241 | -
3-hydroxyacyl-CoA dehydrogenase (3-oxodecanoyl-CoA) | 3-Oxodecanoyl-CoA + H+ + NADH ⇌ (S)-3-Hydroxydecanoyl-CoA + NAD+ | cytosol | 1.1.1.35 | 518637.5.peg.1241 | -
3-hydroxyacyl-CoA dehydrogenase (3-oxododecanoyl-CoA) | 3-Oxododecanoyl-CoA + H+ + NADH ⇌ (S)-3-Hydroxydodecanoyl-CoA + NAD+ | cytosol | 1.1.1.35 | 518637.5.peg.1241 | -
3-hydroxyacyl-CoA dehydrogenase (3-oxotetradecanoyl-CoA) | 3-Oxotetradecanoyl-CoA + H+ + NADH ⇌ (S)-3-Hydroxytetradecanoyl-CoA + NAD+ | cytosol | 1.1.1.35 | 518637.5.peg.1241 | -
3-hydroxyacyl-CoA dehydrogenase (3-oxohexadecanoyl-CoA) | 3-oxopalmitoyl-CoA(4-) + H+ + NADH ⇌ (S)-3-Hydroxyhexadecanoyl-CoA + NAD+ | cytosol | 1.1.1.35 | 518637.5.peg.1241 | -
3-hydroxyacyl-CoA dehydrogenase (2-Methylacetoacetyl-CoA) | (2S,3S)-3-hydroxy-2-methylbutanoyl-CoA(4-) + NAD+ ⇌ 2-methylacetoacetyl-CoA(4-) + H+ + NADH | cytosol | 1.1.1.35 | 518637.5.peg.1241 | -
3-hydroxyadipyl-CoA dehydrogenase (NADH) | (3S)-3-Hydroxyadipyl-CoA + NAD+ → H+ + NADH + 3-Oxoadipyl-CoA | cytosol | 1.1.1.35 | 518637.5.peg.1241 | -